# Protein biosynthesis > ribosome biogenesis > rRNA biosynthesis > post-transcriptional rRNA modification > methylation > C/D small nucleolar ribonucleoprotein (snoRNP) rRNA methylation complex > snoRNP scaffold component Nop56

Organism: Phyllostachys edulis
Source: MapMan bin assignment (PLAZA 5.0)

Genes assigned to this bin (4):
PH02Gene10429, PH02Gene10430, PH02Gene13362, PH02Gene13363

Identifier: 17.1.1.2.1.5.2
Parent bin: Protein biosynthesis > ribosome biogenesis > rRNA biosynthesis > post-transcriptional rRNA modification > methylation > C/D small nucleolar ribonucleoprotein (snoRNP) rRNA methylation complex
